5-phospho-alpha-D-ribose 1-diphosphate biosynthesis in Kocuria rhizophila DC2201

Class: Metabolic intermediate biosynthesis. Proteins placed by automatic annotation (unreviewed entries).

Sub-pathway: 5-phospho-alpha-D-ribose 1-diphosphate from D-ribose 5-phosphate (route I)
Step 1 of 1: ribose-phosphate diphosphokinase (EC 2.7.6.1). Genes: prs (KRH_17240, B2GLJ7)
  D-ribose 5-phosphate + ATP = 5-phospho-alpha-D-ribose 1-diphosphate + AMP + H(+) [RHEA:15609]
